Organism: Sugiyamaella lignohabitans. Proteins placed by automatic annotation (unreviewed entries).

Sub-pathway: L-glutamate 5-semialdehyde from L-glutamate
Step 2 of 2: glutamate-5-semialdehyde dehydrogenase (EC 1.2.1.41). Genes: PRO2 (AWJ20_4637, A0A167E692)
  L-glutamate 5-semialdehyde + phosphate + NADP(+) = L-glutamyl 5-phosphate + NADPH + H(+) [RHEA:19541]

Sub-pathway: L-glutamate 5-semialdehyde from L-ornithine
Step 1 of 1: ornithine aminotransferase (EC 2.6.1.13). Genes: CAR2 (AWJ20_4235, A0A167CAC2)
  a 2-oxocarboxylate + L-ornithine = L-glutamate 5-semialdehyde + an L-alpha-amino acid [RHEA:13877]

Sub-pathway: L-proline from L-glutamate 5-semialdehyde
Step 1 of 1: pyrroline-5-carboxylate reductase (EC 1.5.1.2). Genes: PRO3 (AWJ20_740, A0A167D4Z1)
  L-proline + NADP(+) = (S)-1-pyrroline-5-carboxylate + NADPH + 2 H(+) [RHEA:14109]

Pathway: L-proline biosynthesis (amino-acid biosynthesis) in Sugiyamaella lignohabitans.
